fructan degradation

Organism: Sorghum bicolor
Source: SorghumBicolorCyc table of 20230103 (computationally predicted pathway/genome database)

Reactions in order:
1. a levan + H2O => D-fructofuranose + sucrose (EC 3.2.1.-; RXN-12220)
   no enzyme is linked to this step in the database
2. 6G,6-kestotetraose + H2O <=> 6G-kestotriose + D-fructose (EC 3.2.1.-; RXN-1863)
   no enzyme is linked to this step in the database
3. 1-kestotriose + H2O => D-fructofuranose + sucrose (EC 3.2.1.80; RXN-1841)
   enzyme: fructan 1-exohydrolase, encoded by Sobic.003G440900

Genes (1): Sobic.003G440900

Identifier: PWY-862
Synonyms: fructan mobilization
Pathway class: Sugar Biosynthesis; Polysaccharide Degradation
Expected taxonomic range: Embryophyta
Evidence in the reference record: computational

Summary (from the reference record of this pathway):
Fructans are soluble linear or branched polymers of fructose that have β-2,1- or β-2,6-linkage. They are among the few abundant storage carbohydrates in plants and are accumulated in roots, tubers, bulbs, stems, leaves, and seeds. In addition to their function as storage carbohydrates, fructans may have functions involved in drought and cold tolerance. Fructans are mobilized (or degraded) to fructose in the vacuole where they were initially accumulated. In plants, the degradation of fructans is catalyzed by fructan 1-exohydrolase which hydrolyzes the β-2,1-linkages and /or fructan 6-exohydrolase which hydrolyzes the β-2,6-linkages. The released fructose re-enters cell metabolism in the cytosol. Defoliation of grasses by grazing, mowing and cutting requires that they rejuvenate and regrow for survival. This kind of regrowth is a poorly understood phenomenon; temperate grasses which accumulate fructans, when defoliated induce the activity of fructan exohydrolases. This enzyme degrades fructans to provide the carbon source for regrowth [PMID 21317211]
